Organism: Cordyceps javanica. Proteins placed by automatic annotation (unreviewed entries).

Sub-pathway: CDP-diacylglycerol from sn-glycerol 3-phosphate
Step 3 of 3: phosphatidate cytidylyltransferase (EC 2.7.7.41). Genes: IF1G_07028 (A0A545UXF6)
  a 1,2-diacyl-sn-glycero-3-phosphate + CTP + H(+) = a CDP-1,2-diacyl-sn-glycerol + diphosphate [RHEA:16229]

Not placed at a step:
Other members. Genes: IF1G_11301 (A0A545UKQ9)

Pathway: CDP-diacylglycerol biosynthesis (phospholipid metabolism) in Cordyceps javanica.
